Organism: Eucalyptus grandis
Source: MapMan bin assignment (PLAZA 5.0)

Genes assigned to this bin (1):
- LOC104448736 (J domain-containing protein required for chloroplast accumulation response 1)

MapMan bin: Cytoskeleton organisation > plastid movement > actin filament reorganisation factor (JAC1)
Identifier: 20.5.6
Parent bin: Cytoskeleton organisation > plastid movement
